Organism: Moesziomyces antarcticus. Proteins placed by automatic annotation (unreviewed entries).

Sub-pathway: N(2)-acetyl-L-ornithine from L-glutamate
Step 1 of 4: amino-acid N-acetyltransferase (EC 2.3.1.1). Genes: PAN0_014d4833 (A0A081CIW4)
  L-glutamate + acetyl-CoA = N-acetyl-L-glutamate + CoA + H(+) [RHEA:24292]
Step 1 of 4: amino-acid N-acetyltransferase (EC 2.3.1.1); glutamate N-acetyltransferase (EC 2.3.1.35). Genes: PAN0_005c2625 (A0A081CCL6)
  L-glutamate + acetyl-CoA = N-acetyl-L-glutamate + CoA + H(+) [RHEA:24292]
  N(2)-acetyl-L-ornithine + L-glutamate = N-acetyl-L-glutamate + L-ornithine [RHEA:15349]

Not placed at a step:
Other members. Genes: PAN0_014c5005 (A0A081CJD5), PSANT_01374 (A0A5C3FJS2), PSANT_02770 (A0A5C3FL40), PSANT_05518 (A0A5C3FUH0), PSANT_05347 (A0A5C3FWA2)

Pathway: L-arginine biosynthesis (amino-acid biosynthesis) in Moesziomyces antarcticus.
